Fructose and mannose metabolism - Thermococcus radiotolerans
KEGG pathway trl00051
Organism: Thermococcus radiotolerans (Prokaryotes > Archaea > Methanobacteriota > Thermococcus)
Projected from a reference pathway through KEGG orthologs, so not all of it need apply to this organism.
Class: Metabolism > Carbohydrate metabolism

## GDP-Man biosynthesis, Fru-6P => GDP-Man (module M01000, complete in this genome)
1) D-Fructose 6-phosphate <=> D-Mannose 6-phosphate. D-Mannose 6-phosphate <=> D-Fructose 6-phosphate (R00772, EC 5.3.1.8). Catalysed by mannose-1-phosphate guanylyltransferase / mannose-6-phosphate isomerase: cpsB (A3L10_04680).
2) D-Mannose 6-phosphate <=> D-Mannose 1-phosphate (R01818, EC 5.4.2.8). Catalysed by phosphomannomutase / phosphoglucomutase: A3L10_04670.
3) D-Mannose 1-phosphate => GDP-mannose. GTP + D-Mannose 1-phosphate <=> Diphosphate + GDP-mannose (R00885, EC 2.7.7.13). Catalysed by mannose-1-phosphate guanylyltransferase: A3L10_02530, A3L10_04420; mannose-1-phosphate guanylyltransferase / mannose-6-phosphate isomerase: cpsB.

## Further reactions
* D-Fructose => D-Fructose 6-phosphate. ATP + D-Fructose <=> ADP + D-Fructose 6-phosphate (R00760, EC 2.7.1.4). Catalysed by fructokinase: A3L10_06185.
* D-Fructose 1,6-bisphosphate => D-Fructose 6-phosphate. D-Fructose 1,6-bisphosphate + H2O <=> D-Fructose 6-phosphate + Orthophosphate (R00762, EC 3.1.3.11). Catalysed by fructose 1,6-bisphosphate aldolase/phosphatase: A3L10_07790.
* D-Fructose 1,6-bisphosphate <=> D-Glyceraldehyde 3-phosphate. D-Fructose 1,6-bisphosphate <=> Glycerone phosphate + D-Glyceraldehyde 3-phosphate (R01068, EC 4.1.2.13). Catalysed by fructose 1,6-bisphosphate aldolase/phosphatase: A3L10_07790; fructose-bisphosphate aldolase, class I: A3L10_01440.
* D-Glyceraldehyde 3-phosphate <=> Glycerone phosphate (R01015, EC 5.3.1.1). Catalysed by triosephosphate isomerase (TIM): A3L10_08500.
* D-Fructose 1-phosphate <=> Glycerone phosphate + D-Glyceraldehyde (R02568, EC 4.1.2.13). Catalysed by fructose 1,6-bisphosphate aldolase/phosphatase: A3L10_07790; fructose-bisphosphate aldolase, class I: A3L10_01440.
* GDP-mannose => 2-(alpha-D-Mannosyl)-3-phosphoglycerate. GDP-mannose + 3-Phospho-D-glycerate <=> GDP + 2-(alpha-D-Mannosyl)-3-phosphoglycerate (R05768, EC 2.4.1.217). Catalysed by mannosyl-3-phosphoglycerate synthase: A3L10_04690.
* 2-(alpha-D-Mannosyl)-3-phosphoglycerate => 2-O-(alpha-D-Mannosyl)-D-glycerate. 2-(alpha-D-Mannosyl)-3-phosphoglycerate + H2O <=> 2-O-(alpha-D-Mannosyl)-D-glycerate + Orthophosphate (R05790, EC 3.1.3.70). Catalysed by mannosyl-3-phosphoglycerate phosphatase: A3L10_04685.
* L-Fuculose 1-phosphate => (S)-Lactaldehyde + Glycerone phosphate. L-Fuculose 1-phosphate <=> Glycerone phosphate + (S)-Lactaldehyde (R02262, EC 4.1.2.17). Catalysed by L-fuculose-phosphate aldolase: A3L10_07995.

## Modules complete in this genome
* GDP-Man biosynthesis, Fru-6P => GDP-Man (M01000)
